# Cell wall organisation > cellulose > cellulose synthase complex (CSC) > CSC components > class-A endo-1,4-beta-glucanase (KOR)

Organism: Olea europaea
Source: MapMan bin assignment (PLAZA 5.0)

Genes assigned to this bin (3):
- Oeu061919.1
- Oeu029181.1
- Oeu034728.1

Identifier: 21.1.1.1.2
Parent bin: Cell wall organisation > cellulose > cellulose synthase complex (CSC) > CSC components
